A KEGG organism pathway
Organism: Nitrosococcus watsonii (Prokaryotes > Bacteria > other Gammaproteobacteria > Nitrosococcus)
The steps and any description are KEGG's general ones. This genome's genes are matched to them by orthology.

## Genes
* Nwat_0230: D-alanine/D-alanine ligase [K01921; EC 6.3.2.4]
* Nwat_0871: conserved hypothetical protein [K01921; EC 6.3.2.4]
* Nwat_2896: alanine racemase [K01775; EC 5.1.1.1]
* Nwat_0223: UDP-N-acetylmuramoylalanyl-D-glutamyl-2,6-diaminopimelate/D-alanyl-D-alanyl ligase [K01929; EC 6.3.2.10]
* Nwat_0224: phospho-N-acetylmuramoyl-pentapeptide-transferase [K01000; EC 2.7.8.13]
* Nwat_0227: UDP-N-acetylglucosamine--N-acetylmuramyl-(pentapeptide) pyrophosphoryl-undecaprenol N-acetylglucosamine transferase [K02563; EC 2.4.1.227]

This pathway is Vancomycin resistance - Nitrosococcus watsonii.
KEGG pathway nwa01502
Class: Human Diseases > Drug resistance: antimicrobial

Vancomycin (VCM) is a glycopeptide antibiotic agent that inhibits the synthesis of peptidolgycan in the production of bacterial cell walls. It is active in most Gram-positive bacteria and acts by binding to the D-Ala-D-Ala C-terminus of pentapeptide, thus blocking the addition of subunits to the peptidoglycan backbone. The resistance to VCM was first described among enterococci in the late 1980s in Europe. Subsequently, vancomycin-resistant enteococci (VRE) have been observed in many countries. The genes encoding resistance are carried on plasmids that can tranfer themselves from cell to cell and on tranponsons that can jump from plamids to the chromosome. Up to now, at least six resistance operon types are characterized, namely VanA, VanB, VanC, VanD, VanE and VanG. The VanA and VanB operons are detected on plasmids or in the chromosome, whereas the rest are found in the chromosome. In addition, Streptomyces, which is non-pathogenic, non-glycopeptide-producing actinomycete, also shows high-level resistance to VCM. In Streptomyces, novel genes (vanK and vanJ) are characterized with no counterparts found in the resistance clusters of pathogenic bacteria. The expression of vancomycin resistance pathway is induced by the VanS-VanR two component system, and D-Ala-D-Lac or D-Ala-D-Ser dipsipeptides are formed in place of D-Ala-D-Ala dipeptide. Thus, VCM cannot bind to pentadepsipeptide[D-Lac] or pentadepsipeptide[D-Ser]. The D-Ala-D-Lac variation shows high levels of resistance to VCM, especially in VanA type, wheras the D-Ala-D-Ser variation shows low levels of resistance. The modified pepidoglycan can interact with cross-linking enzymes (PBPs), thus cell wall is successfully formed.
